Organism: Canis lupus familiaris

Receptors in cell-cell communication lists:
1. FSHR: listed by ConnectomeDB2025; inferred from the human pair; PMID 12374801, 15662415
2. LHCGR: listed by ConnectomeDB2025; inferred from the human pair; PMID 10342833, 12727981
3. TSHR (Thyrotropin receptor): listed by ConnectomeDB2025; inferred from the human pair; PMID 7919997

Ligand: CGA
Protein name: Glycoprotein hormones alpha chain